Organism: Homo sapiens
Evidence: text mining, prediction, high-throughput screens or automatic expansion of pathway diagrams; not curated as such by hand

Text-mined or predicted regulation:
1. ABL1 (Tyrosine-protein kinase ABL1) acts on [this gene product] [NetworKIN; PMID 17570479]
2. HCK (Tyrosine-protein kinase HCK) acts on [this gene product] [NetworKIN; PMID 17570479]
3. LCK (Tyrosine-protein kinase Lck) acts on [this gene product] [NetworKIN; PMID 17570479]
4. PRKDC (DNA-dependent protein kinase catalytic subunit) acts on [this gene product] [NetworKIN; PMID 17570479]
5. Transcription factors without a cited paper, each regulates transcription of [this gene product]: BACH1 [ARACNe-GTEx, ReMap, DoRothEA confidence C]; BMAL1 [HOCOMOCO, ReMap, DoRothEA confidence C]; CEBPA, E2F1, E2F4, ETS1, FOS, FOXA1, GATA2, GATA3, MITF, PRDM14, SPI1, STAT1, TFAP2C [PAZAR, DoRothEA confidence D]; CEBPZ, E2F5, HIF1A, IRF3, PAX8, ZNF584, ZNF589, ZNF83 [ReMap, DoRothEA confidence D]; NFYA, NFYB, PBX3, SP1, SP2 [ENCODE-proximal]
6. Phosphorylation at Ser384 by PRKDC [KEA; PMID 17570479]
7. Phosphorylation at Tyr742 by ABL1 [KEA; PMID 17570479]; HCK [KEA; PMID 17570479]
8. Phosphorylation at Tyr750 by LCK [KEA; PMID 17570479]

Target: ACAP2
Identifier: Q15057
Protein name: Arf-GAP with coiled-coil, ANK repeat and PH domain-containing protein 2